Protoheme biosynthesis in Nonomuraea rhodomycinica

Class: Porphyrin-containing compound metabolism. Proteins placed by automatic annotation (unreviewed entries).

Member: coproporphyrinogen III oxidase (coproporphyrin-forming) (EC 1.3.3.15). Genes: hemG (HT134_21700, A0A7Y6IQV9)
  coproporphyrinogen III + 3 O2 = coproporphyrin III + 3 H2O2 [RHEA:43436]
Member: coproporphyrin ferrochelatase (EC 4.99.1.9). Genes: cpfC (HT134_22215, A0A7Y6ITK0)
  Fe-coproporphyrin III + 2 H(+) = coproporphyrin III + Fe(2+) [RHEA:49572]
